A KEGG organism pathway
Organism: Corynebacterium accolens (Prokaryotes > Bacteria > Actinomycetota > Corynebacterium)
Genes are placed on KEGG's reference pathway by orthology. The organism may not use every step.

[Reaction sequence 1 (genes listed for only part of it)]
Step 1: L-Glutamate => 4-Aminobutanoate. Reaction R00261. No gene is listed for this step.
Step 2: 4-Aminobutanoate <=> Succinate semialdehyde. 4-Aminobutanoate + 2-Oxoglutarate <=> Succinate semialdehyde + L-Glutamate (R01648, EC 2.6.1.19). Catalysed by 4-aminobutyrate aminotransferase / (S)-3-amino-2-methylpropionate transaminase / 5-aminovalerate transaminase: davT (CACC_00520).
Step 3: Succinate semialdehyde => Succinate. Succinate semialdehyde + NAD+ + H2O <=> Succinate + NADH + H+ (R00713, EC 1.2.1.16). Catalysed by succinate-semialdehyde dehydrogenase / glutarate-semialdehyde dehydrogenase: gabD1 (CACC_08740), gabD2 (CACC_10750), gabD3 (CACC_11560). Alternatively: Succinate semialdehyde + NADP+ + H2O <=> Succinate + NADPH + H+ (R00714, EC 1.2.1.16, 1.2.1.79). Catalysed by succinate-semialdehyde dehydrogenase / glutarate-semialdehyde dehydrogenase: gabD1, gabD2, gabD3.

[Further reactions]
- Acetyl-CoA <=> Acetoacetyl-CoA. 2 Acetyl-CoA <=> CoA + Acetoacetyl-CoA (R00238, EC 2.3.1.9). Catalysed by acetyl-CoA C-acetyltransferase: CACC_08800.
- Acetoacetate <=> Acetoacetyl-CoA. Succinyl-CoA + Acetoacetate <=> Succinate + Acetoacetyl-CoA (R00410, EC 2.8.3.5). Catalysed by 3-oxoacid CoA-transferase subunit A: scoA (CACC_08790); 3-oxoacid CoA-transferase subunit B: scoB (CACC_08785).
- Succinate <=> Fumarate. Quinone + Succinate <=> Hydroquinone + Fumarate (R02164, EC 1.3.5.1). Catalysed by succinate dehydrogenase flavoprotein subunit: frdA1 (CACC_01370); succinate dehydrogenase iron-sulfur subunit: frdB1 (CACC_01375), frdB2 (CACC_01505); succinate dehydrogenase cytochrome b subunit: CACC_01365.
- Pyruvate => Acetyl-CoA. Acetyl-CoA + Formate <=> CoA + Pyruvate (R00212, EC 2.3.1.54). Catalysed by formate C-acetyltransferase: pflB2 (CACC_09550).
- Pyruvate => (S)-2-Acetolactate. (S)-2-Acetolactate + CO2 <=> 2 Pyruvate (R00226, EC 2.2.1.6). Catalysed by acetolactate synthase I/II/III large subunit: ilvG (CACC_00545), ilvB (CACC_05555); acetolactate synthase I/III small subunit: ilvH (CACC_05560).
- (S)-2-Acetolactate => (R)-Acetoin. (S)-2-Acetolactate <=> (R)-Acetoin + CO2 (R02948, EC 4.1.1.5). Catalysed by acetolactate decarboxylase: alsD (CACC_03165).
- Succinyl-CoA <=> Succinate. Succinyl-CoA + Acetate <=> Acetyl-CoA + Succinate (R10343, EC 2.8.3.18). Catalysed by succinyl-CoA:acetate CoA-transferase: cat1 (CACC_09835).

This pathway is Butanoate metabolism - Corynebacterium accolens.
KEGG pathway cacc00650
Class: Metabolism > Carbohydrate metabolism
